A KEGG organism pathway
Organism: Anopheles gambiae (malaria mosquito) (Eukaryotes > Animals > Insects > Diptera)
Genes are placed on KEGG's reference pathway by orthology. The organism may not use every step.

Reactions
* OPC8-CoA => trans-2-Enoyl-OPC8-CoA. OPC8-CoA + FAD <=> trans-2-Enoyl-OPC8-CoA + FADH2 (R07888, EC 1.3.3.6). Catalysed by acyl-CoA oxidase: 1270711, 1280851, 133393706, Acox3 (1277993), 1277932.
* OPC6-CoA => trans-2-Enoyl-OPC6-CoA. OPC6-CoA + FAD <=> trans-2-Enoyl-OPC6-CoA + FADH2 (R07892, EC 1.3.3.6). Catalysed by acyl-CoA oxidase: 1270711, 1280851, 133393706, Acox3, 1277932.
* OPC4-CoA => trans-2-Enoyl-OPC4-CoA. OPC4-CoA + FAD <=> trans-2-Enoyl-OPC4-CoA + FADH2 (R07896, EC 1.3.3.6). Catalysed by acyl-CoA oxidase: 1270711, 1280851, 133393706, Acox3, 1277932.
* Phosphatidylcholine => (9Z,12Z,15Z)-Octadecatrienoic acid. Phosphatidylcholine + H2O <=> 1-Acyl-sn-glycero-3-phosphocholine + (9Z,12Z,15Z)-Octadecatrienoic acid (R07859, EC 3.1.1.4). Catalysed by secretory phospholipase A2: 1278497, GXIVsPLA2 (1270816), 1271077, 1271582; calcium-independent phospholipase A2: iPLA2-VIA (1278413).

This pathway is alpha-Linolenic acid metabolism - Anopheles gambiae (malaria mosquito).
KEGG pathway aga00592
Class: Metabolism > Lipid metabolism
